EMBL GEMs Methylobacterium gossipiicola Gh 105: Tyrosine, Tryptophan, and Phenylalanine Metabolism
Organism: Methylobacterium gossipiicola Gh 105
19 reactions and 25 genes.
The model file names no subsystems; reactions are grouped by the subsystem or pathway that their identifiers have in BiGG, VMH, KEGG or MetaCyc, so a group may be only a fragment of its pathway.

- D-Erythrose 4-phosphate + H2O + Phosphoenolpyruvate => 2-Dehydro-3-deoxy-D-arabino-heptonate 7-phosphate + Phosphate in the cytosol. 3-deoxy-D-arabino-heptulosonate 7-phosphate synthetase (EC 2.5.1.54), encoded by WP_091968325.1.
- 2-Dehydro-3-deoxy-D-arabino-heptonate 7-phosphate => 3-Dehydroquinate + Phosphate in the cytosol. 3-dehydroquinate synthase (EC 4.2.3.4), encoded by WP_091969226.1 or WP_091973482.1.
- 3-Dehydroquinate => 3-Dehydroshikimate + H2O in the cytosol. 3-dehydroquinate dehydratase, irreversible (EC 4.2.1.10), encoded by WP_091975259.1.
- 3-Dehydroshikimate + H+ + Nicotinamide adenine dinucleotide phosphate - reduced <=> Nicotinamide adenine dinucleotide phosphate + Shikimate in the cytosol. Shikimate dehydrogenase (EC 1.1.1.282), encoded by WP_091971495.1.
- ATP + Shikimate => ADP + H+ + Shikimate 5-phosphate in the cytosol. Shikimate kinase (EC 2.7.1.71), encoded by WP_091969229.1 or WP_091973482.1.
- Phosphoenolpyruvate + Shikimate 5-phosphate <=> 5-O-(1-Carboxyvinyl)-3-phosphoshikimate + Phosphate in the cytosol. 3-phosphoshikimate 1-carboxyvinyltransferase (EC 2.5.1.19), encoded by WP_091973892.1.
- 5-O-(1-Carboxyvinyl)-3-phosphoshikimate => Chorismate + Phosphate in the cytosol. Chorismate synthase (EC 4.2.3.5), encoded by WP_091969524.1.
- Chorismate + L-Glutamine => Anthranilate + L-Glutamate + H+ + Pyruvate in the cytosol. Anthranilate synthase (EC 4.1.3.27), encoded by WP_091967622.1 or (WP_091967622.1 and WP_091967624.1) or (WP_091967624.1 and WP_091969652.1).
- Anthranilate + 5-Phospho-alpha-D-ribose 1-diphosphate => Diphosphate + N-(5-Phospho-D-ribosyl)anthranilate in the cytosol. Anthranilate phosphoribosyltransferase (EC 2.4.2.18), encoded by WP_091967619.1 or WP_091967622.1.
- N-(5-Phospho-D-ribosyl)anthranilate => 1-(2-Carboxyphenylamino)-1-deoxy-D-ribulose 5-phosphate in the cytosol. Phosphoribosylanthranilate isomerase (irreversible) (EC 5.3.1.24), encoded by WP_091972222.1.
- 1-(2-Carboxyphenylamino)-1-deoxy-D-ribulose 5-phosphate + H+ => C'-(3-Indolyl)-glycerol 3-phosphate + CO2 + H2O in the cytosol. Indole-3-glycerol-phosphate synthase (EC 4.1.1.48), encoded by WP_091967616.1.
- C'-(3-Indolyl)-glycerol 3-phosphate + L-Serine => Glyceraldehyde 3-phosphate + H2O + L-Tryptophan in the cytosol. Tryptophan synthase (indoleglycerol phosphate) (EC 4.2.1.20), encoded by WP_091970199.1 and WP_091972221.1.
- C'-(3-Indolyl)-glycerol 3-phosphate => Glyceraldehyde 3-phosphate + Indole in the cytosol. Tryptophan synthase (indoleglycerol phosphate) (EC 4.2.1.20), encoded by WP_091970199.1.
- Indole + L-Serine => H2O + L-Tryptophan in the cytosol. Tryptophan synthase (indole) (EC 4.2.1.20), encoded by WP_091972221.1.
- 2-Oxoglutarate + L-Phenylalanine <=> L-Glutamate + Phenylpyruvate in the cytosol. Phenylalanine transaminase (EC 2.6.1.9), encoded by WP_091967868.1 or WP_091970214.1 or WP_091970316.1 or WP_091971315.1 or WP_091971712.1 or WP_091975303.1.
- 2-Oxoglutarate + L-Tyrosine <=> 3-(4-Hydroxyphenyl)pyruvate + L-Glutamate in the cytosol. Tyrosine transaminase (EC 2.6.1.1, 2.6.1.5, 2.6.1.57), encoded by WP_091967868.1 or WP_091970214.1 or WP_091970316.1 or WP_091971315.1 or WP_091975303.1.
- Chorismate => Prephenate in the cytosol. Chorismate mutase (EC 5.4.99.5), encoded by WP_091967512.1.
- Nicotinamide adenine dinucleotide + Prephenate => 3-(4-Hydroxyphenyl)pyruvate + CO2 + Nicotinamide adenine dinucleotide - reduced in the cytosol. Prephenate dehydrogenase (EC 1.3.1.12), encoded by WP_091967512.1 or WP_091971313.1 or WP_091973892.1.
- H+ + Prephenate => CO2 + H2O + Phenylpyruvate in the cytosol. Prephenate dehydratase (EC 4.2.1.91), encoded by WP_091974292.1.